# Protein homeostasis > autophagy > phagophore expansion > ATG12-ATG5-ATG16 conjugation system > ubiquitin-fold protein (ATG12)

Organism: Spirodela polyrhiza
Source: MapMan bin assignment (MapMan store resource 545)

Genes assigned to this bin (1):
- spipo20g0011200

Identifier: 19.3.3.3.1
Parent bin: Protein homeostasis > autophagy > phagophore expansion > ATG12-ATG5-ATG16 conjugation system
